Organism: Alteraurantiacibacter aestuarii. Proteins placed by automatic annotation (unreviewed entries).

Member: methylenetetrahydrofolate reductase (NADH) (EC 1.5.1.54); methylenetetrahydrofolate reductase [NAD(P)H] (EC 1.5.1.20). Genes: GRI32_01195 (A0A844ZJ90)
  (6S)-5-methyl-5,6,7,8-tetrahydrofolate + NAD(+) = (6R)-5,10-methylene-5,6,7,8-tetrahydrofolate + NADH + H(+) [RHEA:19821]
Member: methenyltetrahydrofolate cyclohydrolase (EC 3.5.4.9); methylenetetrahydrofolate dehydrogenase (NADP(+)) (EC 1.5.1.5). Genes: folD (GRI32_01185, A0A844ZJZ1)
  (6R)-5,10-methenyltetrahydrofolate + H2O = (6R)-10-formyltetrahydrofolate + H(+) [RHEA:23700]
  (6R)-5,10-methylene-5,6,7,8-tetrahydrofolate + NADP(+) = (6R)-5,10-methenyltetrahydrofolate + NADPH [RHEA:22812]

Pathway: tetrahydrofolate interconversion (one-carbon metabolism) in Alteraurantiacibacter aestuarii.
